Spermidine biosynthesis in Isoalcanivorax pacificus W11-5

Class: Amine and polyamine biosynthesis. Proteins placed by automatic annotation (unreviewed entries).

Sub-pathway: spermidine from putrescine
Step 1 of 1: spermidine synthase (EC 2.5.1.16). Genes: speE (S7S_16925, A0A0B4XU37)
  S-adenosyl 3-(methylsulfanyl)propylamine + putrescine = S-methyl-5'-thioadenosine + spermidine + H(+) [RHEA:12721]
